Organism: Vanilla planifolia
Source: MapMan bin assignment (PLAZA 5.0)

Genes assigned to this bin (6):
HPP92_006008 HPP92_006009 HPP92_010220 HPP92_016095 HPP92_019410 HPP92_026198

MapMan bin: Enzyme classification > EC_2 transferases > EC_2.6 transferase transferring nitrogenous group
Identifier: 50.2.6
Parent bin: Enzyme classification > EC_2 transferases
